Biotin biosynthesis in Caballeronia temeraria

Class: Cofactor biosynthesis. Proteins placed by automatic annotation (unreviewed entries).

Sub-pathway: 7,8-diaminononanoate from 8-amino-7-oxononanoate (SAM route)
Step 1 of 1: adenosylmethionine--8-amino-7-oxononanoate transaminase (EC 2.6.1.62). Genes: bioA (AWB76_00755, A0A157ZJ78)
  (8S)-8-amino-7-oxononanoate + S-adenosyl-L-methionine = S-adenosyl-4-methylsulfanyl-2-oxobutanoate + (7R,8S)-7,8-diammoniononanoate [RHEA:16861]

Sub-pathway: biotin from 7,8-diaminononanoate
Step 1 of 2: dethiobiotin synthase (EC 6.3.3.3). Genes: bioD (AWB76_00753, A0A157ZJ98)
  (7R,8S)-7,8-diammoniononanoate + CO2 + ATP = (4R,5S)-dethiobiotin + ADP + phosphate + 3 H(+) [RHEA:15805]
Step 2 of 2: biotin synthase (EC 2.8.1.6). Genes: bioB (AWB76_00752, A0A157ZJ60)
  (4R,5S)-dethiobiotin + (sulfur carrier)-SH + 2 reduced [2Fe-2S]-[ferredoxin] + 2 S-adenosyl-L-methionine = (sulfur carrier)-H + biotin + 2 5'-deoxyadenosine + 2 L-methionine + 2 oxidized [2Fe-2S]-[ferredoxin] [RHEA:22060]

Not placed at a step:
Member: malonyl-[acyl-carrier protein] O-methyltransferase (EC 2.1.1.197). Genes: bioC (AWB76_00867, A0A157ZL51)
  malonyl-[ACP] + S-adenosyl-L-methionine = malonyl-[ACP] methyl ester + S-adenosyl-L-homocysteine [RHEA:17105]
